# Mismatch repair - Macrococcoides caseolyticum
KEGG pathway mcl03430
Organism: Macrococcoides caseolyticum (Prokaryotes > Bacteria > Bacilli > Macrococcoides)
Projected from a reference pathway through KEGG orthologs, so not all of it need apply to this organism.
Class: Genetic Information Processing > Replication and repair

Genes:
  mutS (MCCL_0888): DNA mismatch repair protein MutS [K03555]
  MCCL_1322: recombination and DNA strand exchange inhibitor protein homolog [K07456]
  mutL (MCCL_0889): DNA mismatch repair protein MutL [K03572]
  hsdR (MCCL_1479): type II restriction enzyme [K03573]
  MCCL_1642: ATP-depentend DNA helicase [K03657; EC 5.6.2.4]
  MCCL_1169: exodeoxyribonuclease VII large subunit homolog [K03601; EC 3.1.11.6]
  MCCL_1273: conserved hypothetical protein [K07462; EC 3.1.-.-]
  MCCL_0912: conserved hypothetical protein [K03111]
  MCCL_0952: single-strand DNA-binding protein [K03111]
  MCCL_1537: single-strand DNA-binding protein [K03111]
  MCCL_1752: single-strand DNA-binding protein [K03111]
  MCCL_1947: single-strand DNA-binding protein [K03111]
  dnaE (MCCL_1369): DNA polymerase III alpha chain [K02337; EC 2.7.7.7]
  polC (MCCL_0849): DNA polymerase III PolC-type [K03763; EC 2.7.7.7]
  dnaN (MCCL_0002): DNA polymerase III beta chain, sliding clamp subunit [K02338; EC 2.7.7.7]
  MCCL_1935: DNA polymerase III gamma and tau subunits homolog [K02343; EC 2.7.7.7]
  MCCL_1237: conserved hypothetical protein [K02340; EC 2.7.7.7]
  MCCL_1928: conserved hypothetical protein [K02341; EC 2.7.7.7]
  MCCL_1627: conserved hypothetical protein [K02342; EC 2.7.7.7]
  MCCL_1641: DNA ligase [K01972; EC 6.5.1.2]
  MCCL_plsB0026: DNA methyltransferase homologue [K06223; EC 2.1.1.72]
